Tetrahydrofolate interconversion in Neisseria canis

Class: One-carbon metabolism. Proteins placed by automatic annotation (unreviewed entries).

Member: glycine hydroxymethyltransferase (EC 2.1.2.1). Genes: glyA (NCTC10296_01838, A0A1X3CZG7)
  (6R)-5,10-methylene-5,6,7,8-tetrahydrofolate + glycine + H2O = (6S)-5,6,7,8-tetrahydrofolate + L-serine [RHEA:15481]
Member: methylenetetrahydrofolate reductase (NADH) (EC 1.5.1.54); methylenetetrahydrofolate reductase [NAD(P)H] (EC 1.5.1.20). Genes: metF (NCTC10296_01668, A0A1X3CTC5)
  (6S)-5-methyl-5,6,7,8-tetrahydrofolate + NAD(+) = (6R)-5,10-methylene-5,6,7,8-tetrahydrofolate + NADH + H(+) [RHEA:19821]
Member: formate--tetrahydrofolate ligase (EC 6.3.4.3). Genes: fhs (NCTC10296_00690, A0A448D6Q5)
  (6S)-5,6,7,8-tetrahydrofolate + formate + ATP = (6R)-10-formyltetrahydrofolate + ADP + phosphate [RHEA:20221]
Member: methenyltetrahydrofolate cyclohydrolase (EC 3.5.4.9); methylenetetrahydrofolate dehydrogenase (NADP(+)) (EC 1.5.1.5). Genes: folD (NCTC10296_02413, A0A448DBF4)
  (6R)-5,10-methenyltetrahydrofolate + H2O = (6R)-10-formyltetrahydrofolate + H(+) [RHEA:23700]
  (6R)-5,10-methylene-5,6,7,8-tetrahydrofolate + NADP(+) = (6R)-5,10-methenyltetrahydrofolate + NADPH [RHEA:22812]
